Pyridoxal 5'-phosphate biosynthesis in Methanobacterium subterraneum

Class: Cofactor biosynthesis. Proteins placed by automatic annotation (unreviewed entries).

Member: pyridoxal 5'-phosphate synthase (glutamine hydrolyzing) (EC 4.3.3.6). Genes: pdxS (BK009_06110, A0A2H4VQF2)
  aldehydo-D-ribose 5-phosphate + D-glyceraldehyde 3-phosphate + L-glutamine = pyridoxal 5'-phosphate + L-glutamate + phosphate + 3 H2O + H(+) [RHEA:31507]
